Organism: Aurantibacillus circumpalustris Swamp196, genome GCF_029625215.1 (Bacteroidota); 10 of 18 orthologous groups of one pathway present.

- Pgi, Glucose-6-phosphate isomerase (COG0166; EC 5.3.1.9): P2086_RS01045 (WP_317898567.1, 326 aa)
  alpha-D-glucose 6-phosphate = beta-D-fructose 6-phosphate
- PfkA, 6-phosphofructokinase, ATP- or PPi-dependent (COG0205; EC 2.7.1.11;EC 2.7.1.90): P2086_RS09740 (WP_317896547.1, 323 aa)
  beta-D-fructose 6-phosphate + ATP = beta-D-fructose 1,6-bisphosphate + ADP + H(+); beta-D-fructose 6-phosphate + diphosphate = beta-D-fructose 1,6-bisphosphate + phosphate + H(+)
- RbsK, 6-phosphofructokinase, ribokinase family (COG0524; EC 2.7.1.11): P2086_RS09675 (WP_317896537.1, 307 aa)
  beta-D-fructose 6-phosphate + ATP = beta-D-fructose 1,6-bisphosphate + ADP + H(+)
- FbaB, Fructose bisphosphate aldolase, class IA (COG1830; EC 4.1.2.13): P2086_RS11555 (WP_317896900.1, 351 aa)
  beta-D-fructose 1,6-bisphosphate = D-glyceraldehyde 3-phosphate + dihydroxyacetone phosphate
- TpiA, Triosephosphate isomerase (COG0149; EC 5.3.1.1): P2086_RS18830 (WP_317898319.1, 252 aa)
  D-glyceraldehyde 3-phosphate = dihydroxyacetone phosphate
- GapA, Glyceraldehyde-3-phosphate dehydrogenase (COG0057; EC 1.2.1.12): P2086_RS01900 (WP_317898737.1, 328 aa), P2086_RS08910 (WP_317900101.1, 487 aa)
  D-glyceraldehyde 3-phosphate + phosphate + NAD(+) = (2R)-3-phospho-glyceroyl phosphate + NADH + H(+)
- Pgk, 3-phosphoglycerate kinase (COG0126; EC 2.7.2.3): P2086_RS07100 (WP_317899751.1, 397 aa)
  (2R)-3-phosphoglycerate + ATP = (2R)-3-phospho-glyceroyl phosphate + ADP
- GpmA, Phosphoglycerate mutase, BPG-dependent (COG0588; EC 5.4.2.11): P2086_RS13825 (WP_317897334.1, 201 aa)
  (2R)-2-phosphoglycerate = (2R)-3-phosphoglycerate
- Eno, Enolase (COG0148; EC 4.2.1.11): P2086_RS09780 (WP_317896555.1, 429 aa)
  (2R)-2-phosphoglycerate = phosphoenolpyruvate + H2O
- PykF, Pyruvate kinase (COG0469; EC 2.7.1.40): P2086_RS06060 (WP_317899548.1, 476 aa)
  pyruvate + ATP = phosphoenolpyruvate + ADP + H(+)
Not found in this genome: Glk (COG0837), Hxk (COG5026), OxdD (COG2140), Pfk2 (COG4809), Fba (COG0191), Fba1 (COG3588), GpmI (COG0696), ApgM (COG3635)

Pathway or system: Glycolysis.
